Organism: Eucalyptus grandis
Source: MapMan bin assignment (PLAZA 5.0)

Genes assigned to this bin (6):
LOC104415275, LOC104418083, LOC104423152, LOC104437694, LOC104438495, LOC104456616

MapMan bin: Solute transport > carrier-mediated transport > APC superfamily > borate transporter (BOR)
Identifier: 24.2.3.6
Parent bin: Solute transport > carrier-mediated transport > APC superfamily
